D-tagatose 6-phosphate degradation in Pseudoxanthomonas indica

Class: Carbohydrate metabolism. Proteins placed by automatic annotation (unreviewed entries).

Other members. Genes: SAMN06296058_1464 (A0A1T5K891)
